Oxidative phosphorylation in Kribbella capetownensis

Class: Energy metabolism. Proteins placed by automatic annotation (unreviewed entries).

Member: cytochrome-c oxidase (EC 7.1.1.9). Genes: ctaD (E0H75_22610, A0A4R0JNS8), ctaD (E0H75_21015, A0A4R0JP48), ctaD (E0H75_18060, A0A4R0JXX6)
  4 Fe(II)-[cytochrome c] + O2 + 8 H(+)(in) = 4 Fe(III)-[cytochrome c] + 2 H2O + 4 H(+)(out) [RHEA:11436]
